Target: Klhl36
Organism: Rattus norvegicus (translated from human by orthology)
Identifier: Q66HD2
Protein name: Kelch-like protein 36

Regulation collected from pathway and interaction resources:
- Binding partners, no direction known: Cul3 [HINT, InnateDB; PMID 33961781, 34591642, 21145461]